MapMan bin: Clade-specific metabolism > Brassicaceae > glucosinolate biosynthesis > methionine analog aminotransferase (MAAT)
Species: Arabidopsis thaliana
Database: MapMan bin assignment (MapMan store resource 532)
Identifier: 30.1.1.1
Parent bin: Clade-specific metabolism > Brassicaceae > glucosinolate biosynthesis

Genes assigned to this bin (1):
- BCAT4 (branched-chain aminotransferase4)
